A KEGG organism pathway
Organism: Mucilaginibacter ginkgonis (Prokaryotes > Bacteria > Bacteroidota > Mucilaginibacter)
Genes are placed on KEGG's reference pathway by orthology. The organism may not use every step.

Reaction sequence 1:
1. L-Serine + L-Homocysteine => L-Cystathionine. L-Serine + L-Homocysteine <=> L-Cystathionine + H2O (R01290, EC 4.2.1.22). Catalysed by cystathionine beta-synthase: GO620_004130.
2. L-Cystathionine <=> L-Cysteine. L-Cystathionine + H2O <=> L-Cysteine + Ammonia + 2-Oxobutanoate (R01001, EC 4.4.1.1). Catalysed by cystathionine gamma-lyase: GO620_005965.

Reaction sequence 2 (genes listed for only part of it):
1. L-Aspartate => 4-Phospho-L-aspartate. ATP + L-Aspartate <=> ADP + 4-Phospho-L-aspartate (R00480, EC 2.7.2.4). Catalysed by aspartate kinase: GO620_004940, GO620_007470; bifunctional aspartokinase / homoserine dehydrogenase 1: thrA (GO620_015115).
2. 4-Phospho-L-aspartate => L-Aspartate 4-semialdehyde. L-Aspartate 4-semialdehyde + Orthophosphate + NADP+ <=> 4-Phospho-L-aspartate + NADPH + H+ (R02291, EC 1.2.1.11). Catalysed by aspartate-semialdehyde dehydrogenase: GO620_013860.
3. L-Aspartate 4-semialdehyde <=> L-Homoserine. L-Homoserine + NAD+ <=> L-Aspartate 4-semialdehyde + NADH + H+ (R01773, EC 1.1.1.3). Catalysed by bifunctional aspartokinase / homoserine dehydrogenase 1: thrA. Alternatively: L-Homoserine + NADP+ <=> L-Aspartate 4-semialdehyde + NADPH + H+ (R01775, EC 1.1.1.3). Catalysed by bifunctional aspartokinase / homoserine dehydrogenase 1: thrA.
4. L-Homoserine <=> O-Succinyl-L-homoserine. Succinyl-CoA + L-Homoserine <=> CoA + O-Succinyl-L-homoserine (R01777, EC 2.3.1.46). Catalysed by homoserine O-acetyltransferase/O-succinyltransferase: metX (GO620_006885).
5. O-Succinyl-L-homoserine => L-Cystathionine. O-Succinyl-L-homoserine + L-Cysteine <=> L-Cystathionine + Succinate (R03260, EC 2.5.1.48). Catalysed by cystathionine gamma-synthase: GO620_006875.
6. From the product of step 3: L-Homoserine => O-Phospho-L-homoserine. ATP + L-Homoserine <=> ADP + O-Phospho-L-homoserine (R01771, EC 2.7.1.39). Catalysed by homoserine kinase: GO620_015110.
7. O-Phospho-L-homoserine => L-Cystathionine. Reaction R13363. No gene is listed for this step.
8. L-Cystathionine => L-Homocysteine. Reaction R01286. No gene is listed for this step.
9. L-Homocysteine => L-Methionine. 5-Methyltetrahydrofolate + L-Homocysteine <=> Tetrahydrofolate + L-Methionine (R00946, EC 2.1.1.13). Catalysed by 5-methyltetrahydrofolate--homocysteine methyltransferase: metH (GO620_012680).

Reaction sequence 3 (genes listed for only part of it):
1. L-Methionine => S-Adenosyl-L-methionine. Orthophosphate + Diphosphate + S-Adenosyl-L-methionine <=> ATP + L-Methionine + H2O (R00177, EC 2.5.1.6). Catalysed by S-adenosylmethionine synthetase: GO620_016085.
2. S-Adenosyl-L-methionine => S-Adenosyl-L-homocysteine. Reaction R04858. No gene is listed for this step.
3. S-Adenosyl-L-homocysteine => L-Homocysteine. S-Adenosyl-L-homocysteine + H2O <=> Adenosine + L-Homocysteine (R00192, EC 3.13.2.1). Catalysed by adenosylhomocysteinase: GO620_014200.
4. L-Serine + L-Homocysteine => L-Cystathionine. Reaction R01290 (GO620_004130), as in step 1 of reaction sequence 1.

Further reactions:
* Methanethiol => L-Methionine. O-Acetyl-L-homoserine + Methanethiol <=> L-Methionine + Acetate (R00651, EC 2.5.1.49). Catalysed by O-acetylhomoserine (thiol)-lyase: GO620_006880.
* L-Homoserine => O-Acetyl-L-homoserine. Acetyl-CoA + L-Homoserine <=> CoA + O-Acetyl-L-homoserine (R01776, EC 2.3.1.31). Catalysed by homoserine O-acetyltransferase/O-succinyltransferase: metX.
* O-Acetyl-L-homoserine => L-Homocysteine. O-Acetyl-L-homoserine + Hydrogen sulfide <=> L-Homocysteine + Acetate (R01287, EC 2.5.1.49). Catalysed by O-acetylhomoserine (thiol)-lyase: GO620_006880.
* O-Acetyl-L-homoserine => L-Homocysteine. O-Acetyl-L-homoserine + Thiosulfate + Thioredoxin + H+ <=> L-Homocysteine + Sulfite + Thioredoxin disulfide + Acetate (R02026). Catalysed by cystathionine gamma-synthase: GO620_006875; O-acetylhomoserine (thiol)-lyase: GO620_006880.
* O-Acetyl-L-homoserine => L-Cystathionine. O-Acetyl-L-homoserine + L-Cysteine <=> L-Cystathionine + Acetate (R03217, EC 2.5.1.48). Catalysed by cystathionine gamma-synthase: GO620_006875.
* O-Succinyl-L-homoserine => 2-Oxobutanoate. O-Succinyl-L-homoserine + H2O <=> 2-Oxobutanoate + Succinate + Ammonia (R00999, EC 2.5.1.48). Catalysed by cystathionine gamma-synthase: GO620_006875.
* 2-Oxobutanoate <=> (S)-2-Aminobutanoate. (S)-2-Aminobutanoate + 2-Oxoglutarate <=> 2-Oxobutanoate + L-Glutamate (R10991, EC 2.6.1.42). Catalysed by branched-chain amino acid aminotransferase: GO620_009570, GO620_011275.
* O-Succinyl-L-homoserine => L-Homocysteine. O-Succinyl-L-homoserine + Hydrogen sulfide <=> L-Homocysteine + Succinate (R01288, EC 2.5.1.48, 2.5.1.-). Catalysed by cystathionine gamma-synthase: GO620_006875; O-succinylhomoserine sulfhydrylase: GO620_005440.
* L-Cysteine <=> Pyruvate. L-Cysteine + H2O <=> Hydrogen sulfide + Pyruvate + Ammonia (R00782, EC 4.4.1.1). Catalysed by cystathionine gamma-lyase: GO620_005965.
* 3-Sulfino-L-alanine => 3-Sulfinylpyruvate. 3-Sulfino-L-alanine + 2-Oxoglutarate <=> 3-Sulfinylpyruvate + L-Glutamate (R02619, EC 2.6.1.1). Catalysed by aspartate aminotransferase: GO620_003250, GO620_007595, GO620_015060.
* Mercaptopyruvate => Pyruvate. Mercaptopyruvate + Thioredoxin <=> Hydrogen sulfide + Pyruvate + Thioredoxin disulfide (R03105, EC 2.8.1.2). Catalysed by thiosulfate/3-mercaptopyruvate sulfurtransferase: GO620_010125.
* L-Cysteine <=> Mercaptopyruvate. L-Cysteine + 2-Oxoglutarate <=> Mercaptopyruvate + Glutamate (R00896, EC 2.6.1.1). Catalysed by aspartate aminotransferase: GO620_003250, GO620_007595, GO620_015060.
* L-Cysteate <=> 3-Sulfopyruvate. L-Cysteate + 2-Oxoglutarate <=> 3-Sulfopyruvate + L-Glutamate (R02433, EC 2.6.1.1). Catalysed by aspartate aminotransferase: GO620_003250, GO620_007595, GO620_015060.
* L-Cystine => Thiocysteine. L-Cystine + H2O <=> Pyruvate + Ammonia + Thiocysteine (R02408, EC 4.4.1.1). Catalysed by cystathionine gamma-lyase: GO620_005965.
* L-Serine => Dehydroalanine. L-Serine <=> Dehydroalanine + H2O (R00590, EC 4.3.1.17). Catalysed by L-serine dehydratase: GO620_011335.
* O-Phospho-L-serine <=> 3-Phosphonooxypyruvate. O-Phospho-L-serine + 2-Oxoglutarate <=> 3-Phosphonooxypyruvate + L-Glutamate (R04173, EC 2.6.1.52). Catalysed by phosphoserine aminotransferase: serC (GO620_006975).
* 3-Phosphonooxypyruvate <=> 3-Phospho-D-glycerate. 3-Phospho-D-glycerate + NAD+ <=> 3-Phosphonooxypyruvate + NADH + H+ (R01513, EC 1.1.1.95). Catalysed by D-3-phosphoglycerate dehydrogenase / 2-oxoglutarate reductase: GO620_006970, GO620_011250, GO620_011885.
* L-Methionine S-oxide => L-Methionine. L-Methionine + Thioredoxin disulfide + H2O <=> L-Methionine S-oxide + Thioredoxin (R02025, EC 1.8.4.14). Catalysed by L-methionine (R)-S-oxide reductase: GO620_008295.

The pathway described above: Cysteine and methionine metabolism - Mucilaginibacter ginkgonis
KEGG pathway mgik00270
Class: Metabolism > Amino acid metabolism

Modules complete in this genome:
* Cysteine biosynthesis, homocysteine + serine => cysteine (M00338)
